XMP biosynthesis via de novo pathway in Latilactobacillus fuchuensis

Class: Purine metabolism. Proteins placed by automatic annotation (unreviewed entries).

Sub-pathway: XMP from IMP
Step 1 of 1: IMP dehydrogenase (EC 1.1.1.205). Genes: guaB (LFUMFP_90015, A0A2N9DYG3)
  IMP + NAD(+) + H2O = XMP + NADH + H(+) [RHEA:11708]
